Isoleucine, leucine, valine biosynthesis in Anaerostipes hadrus BPB5

Genome GCF_001998765.1 (Clostridia); 10 of 11 orthologous groups present.

- IlvA, Threonine deaminase (COG1171; EC 4.3.1.19): DO83_RS11720 (WP_009265131.1, 405 aa)
  L-threonine = 2-oxobutanoate + NH4(+)
- IlvB, Acetolactate synthase large subunit (COG0028; EC 2.2.1.6): DO83_RS13255 (WP_015530384.1, 581 aa), DO83_RS13505 (WP_077327160.1, 562 aa)
  2 pyruvate + H(+) = (2S)-2-acetolactate + CO2
- IlvH, Acetolactate synthase small subunit (COG0440; EC 2.2.1.6): DO83_RS00210 (WP_008392800.1, 165 aa), DO83_RS13260 (WP_055072380.1, 169 aa)
  2 pyruvate + H(+) = (2S)-2-acetolactate + CO2
- IlvC, Ketol-acid reductoisomerase (COG0059; EC 1.1.1.86): DO83_RS00205 (WP_008392799.1, 338 aa)
  (1) (2R)-2,3-dihydroxy-3-methylbutanoate + NADP(+) = (2S)-2-acetolactate + NADPH + H(+). (2) (2R,3R)-2,3-dihydroxy-3-methylpentanoate + NADP(+) = (S)-2-ethyl-2-hydroxy-3-oxobutanoate + NADPH + H(+)
- IlvD, Dihydroxyacid dehydratase (COG0129; EC 4.2.1.9): DO83_RS13500 (WP_008391468.1, 554 aa)
  (2R)-2,3-dihydroxy-3-methylbutanoate = 3-methyl-2-oxobutanoate + H2O
- LeuA, Isopropylmalate synthase (COG0119; EC 2.3.3.13): DO83_RS02910 (WP_009264481.1, 553 aa)
  3-methyl-2-oxobutanoate + acetyl-CoA + H2O = (2S)-2-isopropylmalate + CoA + H(+)
- LeuC, 3-isopropylmalate dehydratase large subunit (COG0065; EC 4.2.1.33): DO83_RS03105 (WP_077325570.1, 413 aa), DO83_RS03115 (WP_015530533.1, 416 aa)
  (2R,3S)-3-isopropylmalate = (2S)-2-isopropylmalate
- LeuD, 3-isopropylmalate dehydratase small subunit (COG0066; EC 4.2.1.33): DO83_RS03110 (WP_008392101.1, 163 aa), DO83_RS03120 (WP_009204192.1, 158 aa)
  (2R,3S)-3-isopropylmalate = (2S)-2-isopropylmalate
- IlvE, Branched-chain amino acid aminotransferase (COG0115; EC 2.6.1.42): DO83_RS11480 (WP_008391685.1, 341 aa), DO83_RS13540 (WP_040344610.1, 248 aa)
  L-leucine + 2-oxoglutarate = 4-methyl-2-oxopentanoate + L-glutamate
- AspB, Alanine aminotransferase (COG0436; EC 2.6.1.2): DO83_RS03730 (WP_077325714.1, 488 aa), DO83_RS06790 (WP_077326243.1, 389 aa), DO83_RS10035 (WP_009265332.1, 396 aa), DO83_RS12795 (WP_008391995.1, 404 aa)
  L-alanine + 2-oxoglutarate = pyruvate + L-glutamate
Not found in this genome: TyrB (COG1448)
